Histidine biosynthesis I

Organism: Oryza sativa Indica Group
Source: Plant Reactome R-OSI-1119509; GO: L-histidine biosynthetic process (GO:0000105)

Inferred computationally, by protein orthology, from the curated rice pathway; names of forms and residue numbers follow that pathway's proteins.

Parent pathway: Amino acid biosynthesis

Steps in order:

1. Phosphoribosyl-ATP pyrophosphatase
phosphoribosyl-ATP + H2O → PPi + phosphoribosyl-AMP
Location: plastid stroma
Enzyme or catalyst: BGIOSGA001899, phosphoribosyl-ATP diphosphatase activity (EC 3.6.1.31)
Where:
  phosphoribosyl-ATP = 1-(5-phospho-D-ribosyl)-ATP
  phosphoribosyl-AMP = 1-(5-phospho-beta-D-ribosyl)-5'-AMP
Leads to: step 2

2. Phosphoribosyl-AMP cyclohydrolase
phosphoribosyl-AMP + H2O → phosphoribosylformiminoAICAR-phosphate
Location: plastid stroma
Enzyme or catalyst: BGIOSGA001899, phosphoribosyl-AMP cyclohydrolase activity (EC 3.5.4.19)
Where:
  phosphoribosylformiminoAICAR-phosphate = 1-(5-phospho-beta-D-ribosyl)-5-[(5-phospho-beta-D-ribosylamino)methylideneamino]imidazole-4-carboxamide
Leads to: step 3

3. N-(5'-phospho-D-ribosylformimino)-5-amino-1-(5''-phosphoribosyl)-4- imidazole carboxamide isomerase
phosphoribosylformiminoAICAR-phosphate → phosphoribulosylformimino-AICAR-P
Location: plastid stroma
Enzyme or catalyst: BGIOSGA019839, 1-(5-phosphoribosyl)-5-[(5-phosphoribosylamino)methylideneamino]imidazole-4-carboxamide isomerase activity (EC 5.3.1.16)
Where:
  phosphoribulosylformimino-AICAR-P = 5-[(5-phospho-1-deoxy-D-ribulos-1-ylimino)methylamino]-1-(5-phospho-beta-D-ribosyl)imidazole-4-carboxamide
Leads to: step 4

4. Imidazoleglycerol phosphate synthase
phosphoribulosylformimino-AICAR-P + L-Gln → D-erythro-imidazole-glycerol-phosphate + L-Glu + AICAR
Location: plastid stroma
Enzyme or catalyst: BGIOSGA019839, pentosyltransferase activity (EC 2.4.2)
Where:
  L-Gln = L-glutamine zwitterion
  D-erythro-imidazole-glycerol-phosphate = D-erythro-1-(imidazol-4-yl)glycerol 3-phosphate
  L-Glu = L-glutamate(1-)
  AICAR = 5-amino-1-(5-phospho-D-ribosyl)imidazole-4-carboxamide(2-)
Leads to: step 5

5. Imidazoleglycerol-phosphate dehydratase
D-erythro-imidazole-glycerol-phosphate → imidazole acetol-phosphate + H2O
Location: plastid stroma
Enzyme or catalyst: BGIOSGA017134, imidazoleglycerol-phosphate dehydratase activity (EC 4.2.1.19)
Where:
  imidazole acetol-phosphate = 3-(imidazol-4-yl)-2-oxopropyl dihydrogen phosphate
Leads to: step 6

6. Histidinol-phosphate aminotransferase
imidazole acetol-phosphate + L-Glu → L-histidinol-phosphate + 2OG
Location: plastid stroma
Enzyme or catalyst: BGIOSGA005760, L-histidinol-phosphate:2-oxoglutarate transaminase activity (EC 2.6.1.9)
Where:
  2OG = 2-oxoglutarate(2-)
Leads to: step 7

7. Histidinol-phosphatase
L-histidinol-phosphate + H2O → L-histidinol + Pi
Location: plastid stroma
Enzyme or catalyst: BGIOSGA025315, histidinol-phosphatase activity (EC 3.1.3.15)
Leads to: step 8

8. Histidinol dehydrogenase
L-histidinol + NAD+ → NADH + L-histidinal
Location: plastid stroma
Enzyme or catalyst: BGIOSGA003078, histidinol dehydrogenase activity (EC 1.1.1.23)
Leads to: step 9

9. Histidinol dehydrogenase
NAD+ [plastid stroma] + H2O [plastid stroma] + L-histidinal [plastid stroma] → L-His [cytosol] + NADH [plastid stroma]
Enzyme or catalyst: BGIOSGA003078 [plastid stroma], histidinol dehydrogenase activity (EC 1.1.1.23)
Where:
  L-His = L-histidine zwitterion

Members (6): BGIOSGA001899, BGIOSGA003078, BGIOSGA005760, BGIOSGA017134, BGIOSGA019839, BGIOSGA025315